Pathway: Cysteine and methionine metabolism - Acinetobacter faecalis ANC 7201
KEGG pathway afal00270
Organism: Acinetobacter faecalis ANC 7201
Projected from a reference pathway through KEGG orthologs, so not all of it need apply to this organism.
Only part of this genome's gene assignments is listed here.
Class: Metabolism > Amino acid metabolism

Cysteine and methionine are sulfur-containing amino acids. Cysteine is synthesized from serine through different pathways in different organism groups. In bacteria and plants, cysteine is converted from serine (via acetylserine) by transfer of hydrogen sulfide. In animals, methionine-derived homocysteine is used as sulfur source and its condensation product with serine (cystathionine) is converted to cysteine. Cysteine is metabolized to pyruvate in multiple routes. Methionine is an essential amino acid, which animals cannot synthesize. In bacteria and plants, methionine is synthesized from aspartate. S-Adenosylmethionine (SAM), synthesized from methionine and ATP, is a methyl group donor in many important transfer reactions including DNA methylation for regulation of gene expression. SAM may also be used to regenerate methionine in the methionine salvage pathway.

## Reactions
* L-Methionine => S-Adenosyl-L-methionine. Orthophosphate + Diphosphate + S-Adenosyl-L-methionine <=> ATP + L-Methionine + H2O (R00177, EC 2.5.1.6). Catalysed by S-adenosylmethionine synthetase: metK (P3S51_06090).
* L-Serine <=> O-Acetyl-L-serine. L-Serine + Acetyl-CoA <=> O-Acetyl-L-serine + CoA (R00586, EC 2.3.1.30). Catalysed by serine O-acetyltransferase: cysE (P3S51_07385).
* (S)-2-Aminobutanoate => gamma-L-Glutamyl-L-2-aminobutyrate. ATP + L-Glutamate + (S)-2-Aminobutanoate <=> ADP + Orthophosphate + gamma-L-Glutamyl-L-2-aminobutyrate (R10993, EC 6.3.2.2). Catalysed by glutamate---cysteine ligase: gshA (P3S51_12550).
